A KEGG organism pathway
Organism: Ornithorhynchus anatinus (platypus) (Eukaryotes > Animals > Mammals > Monotremata)
Genes are placed on KEGG's reference pathway by orthology. The organism may not use every step.

Reaction sequence 1:
Step 1: Glycine => 5-Aminolevulinate. Succinyl-CoA + Glycine <=> 5-Aminolevulinate + CoA + CO2 (R00830, EC 2.3.1.37). Catalysed by 5-aminolevulinate synthase: ALAS1 (100074585), ALAS2 (114812894).
Step 2: 5-Aminolevulinate => Porphobilinogen. 2 5-Aminolevulinate <=> Porphobilinogen + 2 H2O (R00036, EC 4.2.1.24). Catalysed by porphobilinogen synthase: ALAD (100075575).
Step 3: Porphobilinogen => Hydroxymethylbilane. 4 Porphobilinogen + H2O <=> Hydroxymethylbilane + 4 Ammonia (R00084, EC 2.5.1.61). Catalysed by hydroxymethylbilane synthase: HMBS (100086306).
Step 4: Hydroxymethylbilane => Uroporphyrinogen III. Hydroxymethylbilane <=> Uroporphyrinogen III + H2O (R03165, EC 4.2.1.75). Catalysed by uroporphyrinogen-III synthase: UROS (114810016).
Step 5: Uroporphyrinogen III => Coproporphyrinogen III. Uroporphyrinogen III <=> Coproporphyrinogen III + 4 CO2 (R03197, EC 4.1.1.37). Catalysed by uroporphyrinogen decarboxylase: UROD (103168667).
Step 6: Coproporphyrinogen III => Protoporphyrinogen IX. Coproporphyrinogen III + Oxygen <=> Protoporphyrinogen IX + 2 CO2 + 2 H2O (R03220, EC 1.3.3.3). Catalysed by coproporphyrinogen III oxidase: CPOX (100089783).
Step 7: Protoporphyrinogen IX => Protoporphyrin. Protoporphyrinogen IX + 3 Oxygen <=> Protoporphyrin + 3 Hydrogen peroxide (R03222, EC 1.3.3.4). Catalysed by protoporphyrinogen/coproporphyrinogen III oxidase: PPOX (114807988).
Step 8: Protoporphyrin => Heme. Protoporphyrin + Fe2+ <=> Heme + 2 H+ (R00310, EC 4.98.1.1). Catalysed by protoporphyrin/coproporphyrin ferrochelatase: FECH (100079613).

Reaction sequence 2 (genes listed for only part of it):
Step 1: L-Glutamyl-tRNA(Glu) => (S)-4-Amino-5-oxopentanoate. Reaction R04109. No gene is listed for this step.
Step 2: (S)-4-Amino-5-oxopentanoate => 5-Aminolevulinate. Reaction R02272. No gene is listed for this step.
Step 3: 5-Aminolevulinate => Porphobilinogen. Reaction R00036 (ALAD), as in step 2 of reaction sequence 1.
Step 4: Porphobilinogen => Hydroxymethylbilane. Reaction R00084 (HMBS), as in step 3 of reaction sequence 1.
Step 5: Hydroxymethylbilane => Uroporphyrinogen III. Reaction R03165 (UROS), as in step 4 of reaction sequence 1.
Step 6: Uroporphyrinogen III => Coproporphyrinogen III. Reaction R03197 (UROD), as in step 5 of reaction sequence 1.
Step 7: Coproporphyrinogen III => Coproporphyrin III. Coproporphyrinogen III + 3 Oxygen <=> Coproporphyrin III + 3 Hydrogen peroxide (R04178, EC 1.3.3.15). Catalysed by protoporphyrinogen/coproporphyrinogen III oxidase: PPOX.
Step 8: Coproporphyrin III => Fe-coproporphyrin III. Fe-coproporphyrin III + 2 H+ <=> Coproporphyrin III + Fe2+ (R11329, EC 4.99.1.9). Catalysed by protoporphyrin/coproporphyrin ferrochelatase: FECH.
Step 9: Fe-coproporphyrin III => Heme. Reaction R11522. No gene is listed for this step.

Further reactions:
  L-Glutamate => L-Glutamyl-tRNA(Glu). tRNA(Glu) + L-Glutamate + ATP <=> L-Glutamyl-tRNA(Glu) + Diphosphate + AMP (R05578, EC 6.1.1.17). Catalysed by glutamyl-tRNA synthetase: EARS2 (100089231); bifunctional glutamyl/prolyl-tRNA synthetase: EPRS1 (100080762).
  Cob(II)yrinate a,c diamide => Adenosyl cobyrinate a,c diamide. 2 ATP + 2 Cob(II)yrinate a,c diamide + [Reduced NADPH---hemoprotein reductase] <=> 2 Triphosphate + 2 Adenosyl cobyrinate a,c diamide + [Oxidized NADPH---hemoprotein reductase] (R12184, EC 2.5.1.17). Catalysed by cob(I)alamin adenosyltransferase: MMAB (100086213).
  Cob(I)yrinate a,c diamide => Adenosyl cobyrinate a,c diamide. Cob(I)yrinate a,c diamide + ATP <=> Adenosyl cobyrinate a,c diamide + Triphosphate (R05220, EC 2.5.1.17). Catalysed by cob(I)alamin adenosyltransferase: MMAB.
  Uroporphyrinogen I => Coproporphyrinogen I. Uroporphyrinogen I <=> Coproporphyrinogen I + 4 CO2 (R04972, EC 4.1.1.37). Catalysed by uroporphyrinogen decarboxylase: UROD.
  Heme <=> Biliverdin + Fe2+. Heme + 3 [Reduced NADPH---hemoprotein reductase] + 3 Oxygen <=> Biliverdin + CO + Fe2+ + 3 [Oxidized NADPH---hemoprotein reductase] + 3 H2O (R00311, EC 1.14.14.18). Catalysed by heme oxygenase 1: HMOX2 (100078850), HMOX1 (107547784).
  Fe2+ => Fe3+. Oxygen + 4 Fe2+ + 4 H+ <=> 4 Fe3+ + 2 H2O (R00078, EC 1.16.3.1). Catalysed by ferritin heavy chain: FTH1 (100090297), 114814650; ceruloplasmin: 100077339, 107547261; ferritin light chain: FTL (100084875); hephaestin: HEPHL1 (100082609), HEPH (100092086); frataxin: FXN (120638170).
  Biliverdin => Bilirubin. Bilirubin + NAD+ <=> Biliverdin + NADH + H+ (R02391, EC 1.3.1.24). Catalysed by biliverdin reductase: BLVRA (100076047); biliverdin reductase / flavin reductase: BLVRB (100073853).
  Bilirubin => Bilirubin beta-diglucuronide. 2 UDP-glucuronate + Bilirubin <=> 2 UDP + Bilirubin beta-diglucuronide (R02389, EC 2.4.1.17). Catalysed by glucuronosyltransferase: 100079726, 100081856, UGT2A2 (100091715).
  Bilirubin beta-diglucuronide => D-Urobilinogen. Bilirubin beta-diglucuronide + 2 H2O + 3 Reduced acceptor <=> D-Urobilinogen + 2 D-Glucuronate + 3 Acceptor (R04979, EC 3.2.1.31). Catalysed by beta-glucuronidase: GUSB (100089771).
  Biliverdin => Bilirubin. Bilirubin + NADP+ <=> Biliverdin + NADPH + H+ (R02393, EC 1.3.1.24). Catalysed by biliverdin reductase: BLVRA; biliverdin reductase / flavin reductase: BLVRB.
  Heme => Cytochrome c. Cytochrome c <=> Apocytochrome c + Heme (R02480, EC 4.4.1.17). Catalysed by cytochrome c heme-lyase: 100080272.
  Heme => Heme O. Heme + H2O + trans,trans-Farnesyl diphosphate <=> Heme O + Diphosphate (R07411, EC 2.5.1.141). Catalysed by heme o synthase: 100078034.
  Heme O => Heme A. Heme O + H2O + 2 Acceptor <=> Heme A + 2 Reduced acceptor (R07412, EC 1.17.99.9). Catalysed by heme a synthase: COX15 (100087270).
  Cob(I)alamin => Cobamide coenzyme. ATP + Cob(I)alamin <=> Triphosphate + Cobamide coenzyme (R01492, EC 2.5.1.17). Catalysed by cob(I)alamin adenosyltransferase: MMAB.
  Cobinamide => Adenosyl cobinamide. ATP + Cobinamide <=> Triphosphate + Adenosyl cobinamide (R07268, EC 2.5.1.17). Catalysed by cob(I)alamin adenosyltransferase: MMAB.

Compounds on the reference map, across all species:
L-Glutamate; Heme; Glycine; L-Threonine; Cobamide coenzyme; 5-Aminolevulinate; Bilirubin; Biliverdin; Cytochrome c; Cob(II)alamin; Siroheme; Cob(I)alamin; Porphobilinogen; Aquacob(III)alamin; Hydroxymethylbilane; Uroporphyrinogen III; Protoporphyrinogen IX; Hemoglobin; Chlorophyllide; Protoporphyrin; Precorrin 2; Uroporphyrin III; 4,5-Dioxopentanoate; Cyanocobalamin; Protochlorophyllide; L-Glutamyl-tRNA(Glu); Transferrin[Fe(II)]2; Dimethylbenzimidazole; Transferrin[Fe(III)]2; (R)-1-Aminopropan-2-ol; Coproporphyrinogen III; Aminoimidazole ribotide; Magnesium protoporphyrin; (S)-4-Amino-5-oxopentanoate; D-1-Aminopropan-2-ol O-phosphate; Magnesium protoporphyrin monomethyl ester; N1-(5-Phospho-alpha-D-ribosyl)-5,6-dimethylbenzimidazole; Chlorophyll a; Chlorophyll b; Uroporphyrinogen I; Uroporphyrin I; Coproporphyrinogen I; Coproporphyrin I; Coproporphyrin III; Precorrin 3A; Cobyrinate; Cobinamide; alpha-Ribazole; Coenzyme F430; Sirohydrochlorin; Apoferritin; Apotransferrin; Oxyhemoglobin; Myoglobin; Cytochrome a; Catalase; Peroxidase; (3Z)-Phycocyanobilin; Bilirubin beta-diglucuronide; L-Urobilinogen; I-Urobilinogen; D-Urobilinogen; L-Urobilin; Urobilin; D-Urobilin; Pheophytin a; Bacteriopheophytin; (3Z)-Phycoerythrobilin; (3Z)-Phytochromobilin; Precorrin 6Y; Precorrin 6X; Hydrogenobyrinate; Precorrin 3B; Precorrin 4; Precorrin 8X; Precorrin 5; Hydrogenobyrinate a,c diamide; Cob(II)yrinate a,c diamide; Cob(I)yrinate a,c diamide; Adenosyl cobyrinate a,c diamide; Adenosyl cobyrinate hexaamide; Adenosyl cobinamide; Adenosyl cobinamide phosphate; Adenosine-GDP-cobinamide; Bacteriochlorophyll a; Bacteriochlorophyll b; Cobalt-sirohydrochlorin; Cobalt-precorrin 4; Cobalt-precorrin 6; Cobalt-dihydro-precorrin 6; Cobalt-precorrin 8; 15,16-Dihydrobiliverdin; 13(1)-Hydroxy-magnesium-protoporphyrin IX 13-monomethyl ester; 13(1)-Oxo-magnesium-protoporphyrin IX 13-monomethyl ester; Divinylprotochlorophyllide; Divinyl chlorophyllide a; Divinylchlorophyll a; Zn-Bacteriochlorophyll a; L-Threonine O-3-phosphate; Fe2+; Fe3+; Heme A; Heme O; Cobalt-precorrin 5A; Cobalt-precorrin 5B; Cobalt-precorrin 7; 7(1)-Hydroxychlorophyllide a; Chlorophyllide b; Cobalt-factor III; Pheophorbide a; Red chlorophyll catabolite; Pyropheophorbide a; Primary fluorescent chlorophyll catabolite; 7(1)-Hydroxychlorophyll a; 3-Vinylbacteriochlorophyllide a; 3-Hydroxyethylbacteriochlorophyllide a; 3-Hydroxyethylchlorophyllide a; Bacteriochlorophyllide a; Bacteriochlorophyllide b; 8-Ethyl-12-methyl-3-vinylbacteriochlorophyllide d; Bacteriochlorophyllide d; Bacteriochlorophyllide c; Bacteriochlorophyll d; Bacteriochlorophyll c; Ferritin; 5-Oxo-delta-bilirubin; Geranylgeranyl bacteriochlorophyllide a; Fe-coproporphyrin III; 8,12-Diethyl-3-vinylbacteriochlorophyllide d; 12-Ethyl-8-propyl-3-vinylbacteriochlorophyllide d; 12-Ethyl-8-isobutyl-3-vinylbacteriochlorophyllide d; 8-Ethyl-12-methylbacteriochlorophyllide d; 8,12-Diethylbacteriochlorophyllide d; 12-Ethyl-8-propylbacteriochlorophyllide d; 12-Ethyl-8-isobutylbacteriochlorophyllide d; Geranylgeranyl bacteriochlorophyllide b; Nickel-sirohydrochlorin; Nickel-sirohydrochlorin a,c-diamide; 15,17(3)-Seco-F430-17(3)-acid; Bacteriochlorophyllide e; Biliverdin-IX-delta; Biliverdin-IX-beta; 5-Hydroxybenzimidazole; 12,18-Didecarboxysiroheme; Dihydro-heme d1; Heme d1; 5-Methoxybenzimidazole; 5-Methoxy-6-methylbenzimidazole

Name of this pathway: Porphyrin metabolism - Ornithorhynchus anatinus (platypus)
KEGG pathway oaa00860
Class: Metabolism > Metabolism of cofactors and vitamins

Porphyrins are a group of chemical compounds with the backbone ring structure consisting of four linked pyrrole units. Metal complexes of porphyrins, as well as those of corrinoids with the one-carbon shorter ring structure, play important biological roles. They include iron-containing heme, magnesium-containing chlorophyll, nickel-containing coenzyme F430 and cobalt-containing cobamide (such as vitamin B12 coenzyme) as shown in this map.

Modules complete in this genome:
  Heme biosynthesis, animals and fungi, glycine => heme (M00868)

Related pathways:
  Purine metabolism; Alanine, aspartate and glutamate metabolism; Glycine, serine and threonine metabolism; Riboflavin metabolism
